EMBL GEMs Dokdonella koreensis DS 123: Nucleotide Salvage Pathway
Organism: Dokdonella koreensis DS 123
88 reactions and 55 genes.
The model file names no subsystems; reactions are grouped by the subsystem or pathway that their identifiers have in BiGG, VMH, KEGG or MetaCyc, so a group may be only a fragment of its pathway.

1. 2',3'-cyclic-nucleotide phosphodiesterase (UMP) (periplasm), EC 3.1.4.16
   2',3'-Cyclic UMP + H2O => 3'-UMP + H+  (periplasm)
   Genes: WP_067645510.1

2. 3'-nucleotidase (UMP) (periplasm), EC 3.1.3.6
   3'-UMP + H2O => Phosphate + Uridine  (periplasm)
   Genes: WP_067645510.1

3. 2',3'-cyclic-nucleotide phosphodiesterase (CMP) (periplasm), EC 3.1.4.16
   2',3'-Cyclic CMP + H2O => 3'-cmp + H+  (periplasm)
   Genes: WP_067645510.1

4. 3'-nucleotidase (CMP) (periplasm), EC 3.1.3.6
   3'-cmp + H2O => Cytidine + Phosphate  (periplasm)
   Genes: WP_067645510.1

5. 2',3'-cyclic-nucleotide phosphodiesterase (AMP) (periplasm), EC 3.1.4.16
   2',3'-Cyclic AMP + H2O => 3'-AMP + H+  (periplasm)
   Genes: WP_067645510.1

6. 3'-nucleotidase (AMP) (periplasm), EC 3.1.3.6
   3'-AMP + H2O => Adenosine + Phosphate  (periplasm)
   Genes: WP_067645510.1

7. 2',3'-cyclic-nucleotide phosphodiesterase (GMP) (periplasm), EC 3.1.4.16
   2',3'-Cyclic GMP + H2O => 3'-GMP + H+  (periplasm)
   Genes: WP_067645510.1

8. 3'-nucleotidase (GMP) (periplasm), EC 3.1.3.6
   3'-GMP + H2O => Guanosine + Phosphate  (periplasm)
   Genes: WP_067645510.1

9. Adenylate kinase, EC 2.7.4.3
   AMP + ATP <=> 2 ADP  (cytosol)
   Genes: WP_067644315.1

10. Adentylate kinase (GTP), EC 2.7.4.4
   AMP + GTP <=> ADP + GDP  (cytosol)
   Genes: WP_067644315.1

11. Adenylate cyclase, EC 4.6.1.1
   ATP => CAMP + Diphosphate  (cytosol)
   Genes: WP_067643375.1 or WP_067649342.1

12. 3',5'-cyclic-nucleotide phosphodiesterase, EC 3.1.4.53
   CAMP + H2O => AMP + H+  (cytosol)
   Genes: WP_067644462.1 or WP_067647119.1

13. AMP nucleosidase, EC 3.2.2.4
   AMP + H2O => Adenine + Alpha-D-Ribose 5-phosphate  (cytosol)
   Genes: WP_067642740.1

14. Adenine deaminase, EC 3.5.4.2
   Adenine + H+ + H2O => Hypoxanthine + Ammonium  (cytosol)

15. Hypoxanthine dehydrogenase, EC 1.17.1.4
   H2O + Hypoxanthine + NAD+ => H+ + NADH + Xanthine  (cytosol)
   Genes: WP_067647490.1 or WP_067648629.1 or WP_083965599.1 or (WP_067647487.1 and WP_067647490.1)

16. Xanthine dehydrogenase, EC 1.17.1.4
   H2O + NAD+ + Xanthine => H+ + NADH + Urate  (cytosol)
   Genes: WP_067647490.1 or WP_067648629.1 or WP_083965599.1 or (WP_067647487.1 and WP_067647490.1)

17. Hypoxanthine phosphoribosyltransferase (Hypoxanthine), EC 2.4.2.8
   Hypoxanthine + 5-Phospho-alpha-D-ribose 1-diphosphate => IMP + Diphosphate  (cytosol)
   Genes: WP_067643615.1

18. 5'-nucleotidase (IMP), EC 3.1.3.5
   H2O + IMP => Inosine + Phosphate  (cytosol)
   Genes: WP_067647092.1

19. Inosine hydrolase, EC 3.2.2.8
   H2O + Inosine => Hypoxanthine + D-Ribose  (cytosol)
   Genes: WP_067648460.1

20. Purine-nucleoside phosphorylase (Deoxyinosine), EC 2.4.2.4
   Deoxyinosine + Phosphate <=> 2-Deoxy-D-ribose 1-phosphate + Hypoxanthine  (cytosol)

21. Purine-nucleoside phosphorylase (Deoxyadenosine), EC 2.4.2.1
   Deoxyadenosine + Phosphate <=> 2-Deoxy-D-ribose 1-phosphate + Adenine  (cytosol)

22. Ap4A synthetase, EC 2.7.7
   2 ATP + H+ => P1,P4-Bis(5'-adenosyl) tetraphosphate + Diphosphate  (cytosol)
   Genes: WP_083965442.1

23. Ap4A hydrolase, EC 3.6.1.41
   P1,P4-Bis(5'-adenosyl) tetraphosphate + H2O => 2 ADP + 2 H+  (cytosol)
   Genes: WP_067645941.1

24. ATP amine hydrolysis (spontaneous), EC 3.5.4.18
   ATP + H+ + H2O => ITP + Ammonium  (cytosol)
   Genes: none (spontaneous)

25. Adentylate kinase (ITP)
   AMP + ITP <=> ADP + IDP  (cytosol)
   Genes: WP_067644315.1

26. Nucleoside-triphosphatase (ITP), EC 3.6.1.5
   H2O + ITP => H+ + IDP + Phosphate  (cytosol)
   Genes: WP_067651076.1

27. Nucleoside triphosphate pyrophosphorylase (itp), EC 3.6.1.8
   H2O + ITP => H+ + IMP + Diphosphate  (cytosol)
   Genes: WP_067644886.1

28. Cytosine deaminase, EC 3.5.4.1
   Cytosine + H+ + H2O => Ammonium + Uracil  (cytosol)
   Genes: WP_067651596.1

29. Cytidylate kinase (CMP), EC 2.7.4.25
   ATP + CMP <=> ADP + CDP  (cytosol)
   Genes: WP_083965452.1

30. Nucleoside-diphosphate kinase (ATP:CDP), EC 2.7.4.6
   ATP + CDP <=> ADP + CTP  (cytosol)
   Genes: WP_067645583.1

31. Nucleoside-triphosphatase (CTP), EC 3.6.1.5
   CTP + H2O => CDP + H+ + Phosphate  (cytosol)
   Genes: WP_067651076.1

32. Ribonucleoside-diphosphate reductase (CDP), EC 1.17.4.1
   CDP + Reduced thioredoxin => DCDP + H2O + Oxidized thioredoxin  (cytosol)
   Genes: WP_067643848.1 or WP_067648990.1 or (WP_067643473.1 and WP_067643476.1)

33. Cytidylate kinase (dCMP), EC 2.7.4.25
   ATP + DCMP <=> ADP + DCDP  (cytosol)
   Genes: WP_083965452.1

34. Nucleoside-diphosphate kinase (ATP:dCDP), EC 2.7.4.6
   ATP + DCDP <=> ADP + DCTP  (cytosol)
   Genes: WP_067645583.1

35. DCTP deaminase, EC 3.5.4.13
   DCTP + H+ + H2O => DUTP + Ammonium  (cytosol)
   Genes: WP_067647610.1

36. DUTP diphosphatase, EC 3.6.1.23
   DUTP + H2O => DUMP + H+ + Diphosphate  (cytosol)
   Genes: WP_067652234.1

37. 5'-nucleotidase (dUMP), EC 3.1.3.89
   DUMP + H2O => Deoxyuridine + Phosphate  (cytosol)
   Genes: WP_067647092.1 or WP_067649000.1 or WP_067651350.1

38. Deoxyuridine kinase (ATP:Deoxyuridine), EC 2.7.1.21
   ATP + Deoxyuridine => ADP + DUMP + H+  (cytosol)
   Genes: WP_067642493.1

39. Thymidylate synthase, EC 2.1.1.45
   DUMP + 5,10-Methylenetetrahydrofolate => 7,8-Dihydrofolate + DTMP  (cytosol)
   Genes: WP_067645935.1 or WP_067649626.1

40. DTMP kinase, EC 2.7.4.9
   ATP + DTMP <=> ADP + DTDP  (cytosol)
   Genes: WP_067647502.1

41. Nucleoside-diphosphate kinase (ATP:dTDP), EC 2.7.4.6
   ATP + DTDP <=> ADP + DTTP  (cytosol)
   Genes: WP_067645583.1

42. Nucleoside triphosphate pyrophosphorylase (dttp), EC 3.6.1.19
   DTTP + H2O => DTMP + H+ + Diphosphate  (cytosol)
   Genes: WP_067648699.1

43. 5'-nucleotidase (dTMP), EC 3.1.3.89
   DTMP + H2O => Phosphate + Thymidine  (cytosol)
   Genes: WP_067647092.1 or WP_067649000.1 or WP_067651350.1

44. Thymidine kinase (ATP:thymidine), EC 2.7.1.21
   ATP + Thymidine => ADP + DTMP + H+  (cytosol)
   Genes: WP_067642493.1

45. Uridylate kinase (dUMP), EC 2.7.4.9
   ATP + DUMP <=> ADP + DUDP  (cytosol)
   Genes: WP_067646692.1

46. Nucleoside-diphosphate kinase (ATP:dUDP), EC 2.7.4.6
   ATP + DUDP <=> ADP + DUTP  (cytosol)
   Genes: WP_067645583.1

47. Nucleoside triphosphate pyrophosphorylase (dctp), EC 3.6.1.65
   DCTP + H2O => DCMP + H+ + Diphosphate  (cytosol)
   Genes: WP_067643769.1 or WP_067648699.1

48. 5'-nucleotidase (dCMP), EC 3.1.3.89
   DCMP + H2O => Deoxycytidine + Phosphate  (cytosol)
   Genes: WP_067647092.1 or WP_067651350.1

49. Deoxycytidine deaminase, EC 3.5.4.5
   Deoxycytidine + H+ + H2O => Deoxyuridine + Ammonium  (cytosol)

50. Nucleoside triphosphate pyrophosphorylase (ctp), EC 3.6.1.8
   CTP + H2O => CMP + H+ + Diphosphate  (cytosol)
   Genes: WP_067643769.1 or WP_067648699.1

51. Diguanylate cyclase
   2 GTP => 2 Diphosphate + Cyclic diguanosine monophosphate  (cytosol)
   Genes: WP_067642598.1 or WP_067642764.1 or WP_067643070.1 or WP_067643740.1 or WP_067643743.1 or WP_067644001.1 or WP_067644416.1 or WP_067644462.1 or WP_067645032.1 or WP_067646001.1 or WP_067646007.1 or WP_067648079.1 or WP_067648613.1 or WP_067650391.1 or WP_083965406.1 or WP_083965783.1

52. GTP amine hydrolysis (spontaneous)
   GTP + H+ + H2O => Ammonium + XTP  (cytosol)
   Genes: none (spontaneous)

53. Nucleoside triphosphate pyrophosphorylase (xtp), EC 3.6.1.66
   H2O + XTP => H+ + Diphosphate + Xanthosine 5'-phosphate  (cytosol)
   Genes: WP_067644886.1

54. 5'-nucleotidase (XMP), EC 3.1.3.5
   H2O + Xanthosine 5'-phosphate => Phosphate + Xanthosine  (cytosol)
   Genes: WP_067647092.1

55. Xanthosine hydrolase, EC 3.2.2.1
   H2O + Xanthosine => D-Ribose + Xanthine  (cytosol)
   Genes: WP_067648460.1

56. Guanylate cyclase, EC 4.6.1.2
   GTP => 3',5'-Cyclic GMP + Diphosphate  (cytosol)
   Genes: WP_067649342.1

57. 3',5'-cyclic-nucleotide phosphodiesterase, EC 3.1.4.35
   3',5'-Cyclic GMP + H2O => GMP + H+  (cytosol)
   Genes: WP_067644462.1

58. Guanylate kinase (GMP:ATP), EC 2.7.4.8
   ATP + GMP <=> ADP + GDP  (cytosol)
   Genes: WP_067651443.1

59. 5'-nucleotidase (GMP), EC 3.1.3.5
   GMP + H2O => Guanosine + Phosphate  (cytosol)
   Genes: WP_067647092.1

60. Guanosine kinase, EC 2.7.1.73
   ATP + Guanosine => ADP + GMP + H+  (cytosol)

61. Guanine phosphoribosyltransferase, EC 2.4.2.8
   Guanine + 5-Phospho-alpha-D-ribose 1-diphosphate => GMP + Diphosphate  (cytosol)
   Genes: WP_067643615.1

62. Linear diguanylate phosphodiesterase
   H2O + 5-Phosphoguanylyl(3->5)guanosine => 2 GMP + H+  (cytosol)

63. Nucleoside-diphosphate kinase (ATP:GDP), EC 2.7.4.6
   ATP + GDP <=> ADP + GTP  (cytosol)
   Genes: WP_067645583.1

64. Nucleoside-diphosphate kinase (ATP:UDP), EC 2.7.4.6
   ATP + UDP <=> ADP + UTP  (cytosol)
   Genes: WP_067645583.1

65. Nucleoside triphosphate pyrophosphorylase (utp), EC 3.6.1.8
   H2O + UTP => H+ + Diphosphate + UMP  (cytosol)
   Genes: WP_067648699.1

66. 5'-nucleotidase (UMP), EC 3.1.3.5
   H2O + UMP => Phosphate + Uridine  (cytosol)
   Genes: WP_067647092.1 or WP_067649000.1

67. UMP kinase, EC 2.7.4.4
   ATP + UMP <=> ADP + UDP  (cytosol)
   Genes: WP_067646692.1 or WP_083965452.1

68. Nicotinate-nucleotide adenylyltransferase, EC 2.7.7.18
   ATP + H+ + Nicotinate D-ribonucleotide <=> Deamino-NAD+ + Diphosphate  (cytosol)
   Genes: WP_067646835.1

69. 5'-nucleotidase (CMP), EC 3.1.3.91
   CMP + H2O => Cytidine + Phosphate  (cytosol)
   Genes: WP_067647092.1

70. 5'-nucleotidase (AMP), EC 3.1.3.5
   AMP + H2O => Adenosine + Phosphate  (cytosol)
   Genes: WP_067647092.1

71. Adenosine kinase, EC 2.7.1.74
   Adenosine + ATP => ADP + AMP + H+  (cytosol)
   Genes: WP_067644315.1 or WP_067648708.1

72. Nucleoside-triphosphatase (GTP), EC 3.6.5.6
   GTP + H2O => GDP + H+ + Phosphate  (cytosol)
   Genes: WP_067651076.1

73. Nucleoside triphosphate pyrophosphorylase (gtp), EC 3.6.1.8
   GTP + H2O => GMP + H+ + Diphosphate  (cytosol)
   Genes: WP_067643769.1 or WP_067648699.1

74. Nucleoside triphosphate pyrophosphorylase (atp), EC 3.6.1.8
   ATP + H2O => AMP + H+ + Diphosphate  (cytosol)
   Genes: WP_067648699.1

75. Ribonucleoside-diphosphate reductase (ADP), EC 1.17.4.1
   ADP + Reduced thioredoxin => DADP + H2O + Oxidized thioredoxin  (cytosol)
   Genes: WP_067643848.1 or WP_067648990.1 or (WP_067643473.1 and WP_067643476.1)

76. Deoxyadenylate kinase, EC 2.7.4.3
   ATP + DAMP <=> ADP + DADP  (cytosol)
   Genes: WP_067644315.1 or WP_067647844.1

77. Nucleoside-diphosphate kinase (ATP:dADP), EC 2.7.4.6
   ATP + DADP <=> ADP + DATP  (cytosol)
   Genes: WP_067645583.1

78. DATP amine hydrolysis (spontaneous)
   DATP + H+ + H2O => DITP + Ammonium  (cytosol)
   Genes: none (spontaneous)

79. Nucleoside triphosphate pyrophosphorylase (ditp), EC 3.6.1.66
   DITP + H2O => DIMP + H+ + Diphosphate  (cytosol)
   Genes: WP_067644886.1

80. 5'-nucleotidase (dIMP)
   DIMP + H2O => Deoxyinosine + Phosphate  (cytosol)
   Genes: WP_067647092.1 or WP_067651350.1

81. Nucleoside triphosphate pyrophosphorylase (datp), EC 3.6.1.19
   DATP + H2O => DAMP + H+ + Diphosphate  (cytosol)
   Genes: WP_067648699.1

82. 5'-nucleotidase (dAMP), EC 3.1.3.89
   DAMP + H2O => Deoxyadenosine + Phosphate  (cytosol)
   Genes: WP_067647092.1 or WP_067651350.1

83. Ribonucleoside-diphosphate reductase (GDP), EC 1.17.4.1
   GDP + Reduced thioredoxin => DGDP + H2O + Oxidized thioredoxin  (cytosol)
   Genes: WP_067643848.1 or WP_067648990.1 or (WP_067643473.1 and WP_067643476.1)

84. Deoxyguanylate kinase (dGMP:ATP), EC 2.7.4.8
   ATP + DGMP <=> ADP + DGDP  (cytosol)
   Genes: WP_067651443.1

85. Nucleoside-diphosphate kinase (ATP:dGDP), EC 2.7.4.6
   ATP + DGDP <=> ADP + DGTP  (cytosol)
   Genes: WP_067645583.1

86. Nucleoside triphosphate pyrophosphorylase (dgtp), EC 3.6.1.19
   DGTP + H2O => DGMP + H+ + Diphosphate  (cytosol)
   Genes: WP_067643769.1 or WP_067648699.1

87. 5'-nucleotidase (dGMP), EC 3.1.3.89
   DGMP + H2O => Deoxyguanosine + Phosphate  (cytosol)
   Genes: WP_067647092.1 or WP_067651350.1

88. Ribonucleoside-diphosphate reductase (UDP), EC 1.17.4.1
   Reduced thioredoxin + UDP => DUDP + H2O + Oxidized thioredoxin  (cytosol)
   Genes: WP_067643848.1 or WP_067648990.1 or (WP_067643473.1 and WP_067643476.1)